Organism: Achromobacter dolens. Proteins placed by automatic annotation (unreviewed entries).

Sub-pathway: L-ornithine and urea from L-arginine
Step 1 of 1: arginase (EC 3.5.3.1). Genes: rocF (LMG26841_04102, A0A6S7E2V5)
  L-arginine + H2O = urea + L-ornithine [RHEA:20569]

Pathway: urea cycle (nitrogen metabolism) in Achromobacter dolens.
